4-hydroxyphenylacetate degradation in Pseudomonas reinekei

Class: Aromatic compound metabolism. Proteins placed by automatic annotation (unreviewed entries).

Other members. Genes: BVK86_26585 (A0A1Q9WKI3)
